Amino acid metabolism > degradation > methionine
Triticum dicoccoides, MapMan bin assignment (PLAZA 5.0)

Identifier: 4.2.9
Parent bin: Amino acid metabolism > degradation
Child terms with annotated genes: Amino acid metabolism > degradation > methionine > methionine gamma-lyase (3)

Amino acid metabolism > degradation > methionine > methionine gamma-lyase (3):
- LOC119284317 (methionine gamma-lyase-like)
- LOC119336475 (methionine gamma-lyase-like)
- LOC119271774 (methionine gamma-lyase-like)
